# Protein biosynthesis > translation initiation > Pre-Initiation Complex (PIC) module > eIF2 Met-tRNA binding factor activity > eIF2-GDP recycling complex (eIF2B) > component eIF2B-beta

Organism: Elaeis guineensis
Source: MapMan bin assignment (PLAZA 5.0)

Genes assigned to this bin (1):
- p5.00_sc00036_p0061

Identifier: 17.4.1.2.3.2
Parent bin: Protein biosynthesis > translation initiation > Pre-Initiation Complex (PIC) module > eIF2 Met-tRNA binding factor activity > eIF2-GDP recycling complex (eIF2B)
